Glycolysis/gluconeogenesis in Bifidobacterium adolescentis ERR2221193
Subsystem of AGORA2 Bifidobacterium adolescentis ERR2221193, a genome-scale metabolic model of Bifidobacterium adolescentis ERR2221193, version 2.01. It holds 24 reactions and 35 genes.

1. 6-phospho-beta-glucosidase, EC 3.2.1.86
   H2O + Salicin 6-phosphate => 2-(Hydroxymethyl)phenol + D-Glucose 6-phosphate  (cytosol)
   MetaNetX MNXR68225

2. alpha-D-Glucose 6-phosphate ketol-isomerase, EC 5.3.1.9
   D-Glucose 6-phosphate <=> beta-D-glucose 6-phosphate  (cytosol)
   Genes: ERR2221193.contigs.RAST.CDS.3706 or ERR2221193.contigs.RAST.CDS.334
   MetaNetX MNXR69084

3. beta-D-Glucose 6-phosphate ketol-isomerase, EC 5.3.1.9
   beta-D-glucose 6-phosphate <=> D-Fructose 6-phosphate  (cytosol)
   Genes: ERR2221193.contigs.RAST.CDS.3706 or ERR2221193.contigs.RAST.CDS.334
   MetaNetX MNXR82946

4. Phosphofructokinase, EC 2.7.1.11
   ATP + D-Fructose 6-phosphate => ADP + D-Fructose 1,6-bisphosphate + H+  (cytosol)
   Genes: ERR2221193.contigs.RAST.CDS.711 or ERR2221193.contigs.RAST.CDS.471
   MetaNetX MNXR102507

5. Fructose-Bisphosphate Aldolase, EC 4.1.2.13
   D-Fructose 1,6-bisphosphate <=> Dihydroxyacetone phosphate + Glyceraldehyde 3-phosphate  (cytosol)
   Genes: ERR2221193.contigs.RAST.CDS.3899 or ERR2221193.contigs.RAST.CDS.672
   Rhea 14732; KEGG R01068; MetaNetX MNXR99459

6. Triose-Phosphate Isomerase, EC 5.3.1.1
   Dihydroxyacetone phosphate <=> Glyceraldehyde 3-phosphate  (cytosol)
   Genes: ERR2221193.contigs.RAST.CDS.915 or ERR2221193.contigs.RAST.CDS.2492
   KEGG R01015; MetaNetX MNXR104918

7. Glyceraldehyde-3-Phosphate Dehydrogenase, EC 1.2.1.12, 1.2.1.59
   Glyceraldehyde 3-phosphate + NAD+ + phosphate <=> 3-Phospho-D-glyceroyl phosphate + H+ + NADH  (cytosol)
   Genes: ERR2221193.contigs.RAST.CDS.2913 or ERR2221193.contigs.RAST.CDS.1308
   Rhea 10303; KEGG R01061; MetaNetX MNXR100040

8. Phosphoglycerate Kinase, EC 2.7.2.3
   3-Phospho-D-glycerate + ATP <=> 3-Phospho-D-glyceroyl phosphate + ADP  (cytosol)
   Genes: ERR2221193.contigs.RAST.CDS.914 or ERR2221193.contigs.RAST.CDS.2493
   Rhea 14804; KEGG R01512; MetaNetX MNXR102538

9. Fructose-Bisphosphatase, EC 3.1.3.11
   D-Fructose 1,6-bisphosphate + H2O => D-Fructose 6-phosphate + phosphate  (cytosol)
   Genes: ERR2221193.contigs.RAST.CDS.1905
   MetaNetX MNXR99465

10. Glucose-6-Phosphate Isomerase, EC 5.3.1.9
   D-Glucose 6-phosphate <=> D-Fructose 6-phosphate  (cytosol)
   Genes: ERR2221193.contigs.RAST.CDS.334 or ERR2221193.contigs.RAST.CDS.3706
   MetaNetX MNXR102535

11. Phosphoglucomutase, EC 5.4.2.2, 5.4.2.5, 5.4.2.8
   D-Glucose 1-phosphate <=> D-Glucose 6-phosphate  (cytosol)
   Genes: ERR2221193.contigs.RAST.CDS.3171 or ERR2221193.contigs.RAST.CDS.3569
   KEGG R08639; MetaNetX MNXR102548

12. alcohol dehydrogenase (ethanol), EC 1.1.1.1, 1.1.1.71
   Ethanol + NAD+ <=> Acetaldehyde + H+ + NADH  (cytosol)
   Genes: ERR2221193.contigs.RAST.CDS.715 or ERR2221193.contigs.RAST.CDS.3615
   Rhea 25293; KEGG R00754; MetaNetX MNXR95725

13. Enolase, EC 4.2.1.11
   D-Glycerate 2-phosphate <=> H2O + Phosphoenolpyruvate  (cytosol)
   Genes: ERR2221193.contigs.RAST.CDS.1350 or ERR2221193.contigs.RAST.CDS.1525 or ERR2221193.contigs.RAST.CDS.3248
   Rhea 10167; KEGG R00658; MetaNetX MNXR97932

14. Pyruvate Kinase, EC 2.7.1.40
   ADP + H+ + Phosphoenolpyruvate => ATP + Pyruvate  (cytosol)
   Genes: ERR2221193.contigs.RAST.CDS.686 or ERR2221193.contigs.RAST.CDS.3155
   Rhea 18160; KEGG R00200; MetaNetX MNXR103371

15. L-Lactate Dehydrogenase, EC 1.1.1.27
   L-lactate + NAD+ <=> H+ + NADH + Pyruvate  (cytosol)
   Genes: ERR2221193.contigs.RAST.CDS.2951 or ERR2221193.contigs.RAST.CDS.1865
   Rhea 23447; KEGG R00703; MetaNetX MNXR101040

16. Pyruvate,phosphate dikinase., EC 2.7.9.1
   ATP + phosphate + Pyruvate => AMP + H+ + Phosphoenolpyruvate + Diphosphate  (cytosol)
   Genes: ERR2221193.contigs.RAST.CDS.1025
   MetaNetX MNXR4389

17. fructose-1-phosphate kinase, EC 2.7.1.56
   ATP + D-Fructose 1-phosphate => ADP + D-Fructose 1,6-bisphosphate + H+  (cytosol)
   Genes: unknown gene and (ERR2221193.contigs.RAST.CDS.1932 or ERR2221193.contigs.RAST.CDS.1117)
   MetaNetX MNXR2301

18. aldose 1-epimerase (glucose), reversible, EC 5.1.3.3
   beta D-glucose <=> D-glucose  (cytosol)
   Genes: ERR2221193.contigs.RAST.CDS.1751
   MetaNetX MNXR93728

19. Hexokinase (D-Glucose:ATP), EC 2.7.1.1, 2.7.1.2
   ATP + D-glucose => ADP + D-Glucose 6-phosphate + H+  (cytosol)
   Genes: ERR2221193.contigs.RAST.CDS.70
   Rhea 17828; KEGG R00299; MetaNetX MNXR100612

20. glucose-1-phosphate adenylyltransferase, EC 2.7.7.27
   ATP + D-Glucose 1-phosphate + H+ => ADP alpha-D-glucoside(2-) + Diphosphate  (cytosol)
   Genes: (ERR2221193.contigs.RAST.CDS.1971 or ERR2221193.contigs.RAST.CDS.2057) and ERR2221193.contigs.RAST.CDS.1972
   MetaNetX MNXR33815

21. ATPD-glucose 6-phosphotransferase, EC 2.7.1.1
   ATP + beta D-glucose => ADP + beta-D-glucose 6-phosphate + H+  (cytosol)
   Genes: ERR2221193.contigs.RAST.CDS.70
   MetaNetX MNXR5673

22. pyruvate dehydrogenase (dihydrolipoamide dehydrogenase), EC 1.8.1.4
   dihydrolipoamide + NAD+ => H+ + lipoamide + NADH  (cytosol)
   Genes: ERR2221193.contigs.RAST.CDS.2689
   MetaNetX MNXR55548

23. Phosphofructokinase, EC 2.7.1.11
   ATP + D-Tagatose 6-phosphate => ADP + H+ + D-Tagatose 1,6-biphosphate  (cytosol)
   Genes: ((ERR2221193.contigs.RAST.CDS.1117 or ERR2221193.contigs.RAST.CDS.1932) and unknown gene) or (ERR2221193.contigs.RAST.CDS.471 or ERR2221193.contigs.RAST.CDS.711)
   MetaNetX MNXR4173

24. Phosphoglycerate Mutase, EC 5.4.2.1, 5.4.2.11, 5.4.2.12
   D-Glycerate 2-phosphate <=> 3-Phospho-D-glycerate  (cytosol)
   Genes: ERR2221193.contigs.RAST.CDS.3556 or ERR2221193.contigs.RAST.CDS.538
   Rhea 15904; KEGG R01518; MetaNetX MNXR102547

Genes: ERR2221193.contigs.RAST.CDS.715, ERR2221193.contigs.RAST.CDS.3615, ERR2221193.contigs.RAST.CDS.1350, ERR2221193.contigs.RAST.CDS.1525, ERR2221193.contigs.RAST.CDS.3248, ERR2221193.contigs.RAST.CDS.3899, ERR2221193.contigs.RAST.CDS.672, ERR2221193.contigs.RAST.CDS.1905, ERR2221193.contigs.RAST.CDS.1932, ERR2221193.contigs.RAST.CDS.1117, ERR2221193.contigs.RAST.CDS.3706, ERR2221193.contigs.RAST.CDS.334, ERR2221193.contigs.RAST.CDS.1751, ERR2221193.contigs.RAST.CDS.2913, ERR2221193.contigs.RAST.CDS.1308, ERR2221193.contigs.RAST.CDS.1971, ERR2221193.contigs.RAST.CDS.2057, ERR2221193.contigs.RAST.CDS.1972, ERR2221193.contigs.RAST.CDS.70, ERR2221193.contigs.RAST.CDS.2951, ERR2221193.contigs.RAST.CDS.1865, ERR2221193.contigs.RAST.CDS.2689, ERR2221193.contigs.RAST.CDS.711, ERR2221193.contigs.RAST.CDS.471, ERR2221193.contigs.RAST.CDS.914, ERR2221193.contigs.RAST.CDS.2493, ERR2221193.contigs.RAST.CDS.3556, ERR2221193.contigs.RAST.CDS.538, ERR2221193.contigs.RAST.CDS.3171, ERR2221193.contigs.RAST.CDS.3569, ERR2221193.contigs.RAST.CDS.1025, ERR2221193.contigs.RAST.CDS.686, ERR2221193.contigs.RAST.CDS.3155, ERR2221193.contigs.RAST.CDS.915, ERR2221193.contigs.RAST.CDS.2492